Alanine, aspartate and glutamate metabolism in Sordaria macrospora (strain ATCC MYA-333 / DSM 997 / K(L3346) / K-hell)
Subsystem of Path2Models BMID000000141434, a genome-scale metabolic model of Sordaria macrospora (strain ATCC MYA-333 / DSM 997 / K(L3346) / K-hell). It holds 29 reactions and 27 genes.
The model assigns no subsystems; reactions are grouped by the KEGG pathway of their KEGG reaction, so a group may be only a fragment of its pathway. Arrows are two-way because the pipeline did not curate directions.

1. 5-phosphoribosylamine:diphosphate phospho-alpha-D-ribosyltransferase (glutamate-amidating), EC 2.4.2.14
   H2O + L-glutamine zwitterion + 5-phosphoribosyl diphosphate ⇌ diphosphate(3-) + 5-phosphonato-D-ribosylaminium(1-) + L-glutamate  (intracellular)
   Genes: SMAC_04380

2. hydrogen-carbonate:L-glutamine amido-ligase (ADP-forming, carbamate-phosphorylating), EC 6.3.5.5
   H2O + 2 ATP + L-glutamine zwitterion + bicarbonate ⇌ 2 H(+) + carbamoyl phosphate(2-) + 2 ADP + L-glutamate + phosphate  (intracellular)
   Genes: SMAC_00930 or SMAC_04331 or SMAC_04788

3. carbamoyl-phosphate:L-aspartate carbamoyltransferase, EC 2.1.3.2
   H(+) + N-carbamoyl-L-aspartate(2-) + phosphate ⇌ carbamoyl phosphate(2-) + L-aspartate(1-)  (intracellular)
   Genes: SMAC_00930

4. IMP:L-aspartate ligase (GDP-forming), EC 6.3.4.4
   H(+) + IMP(2-) + L-aspartate(1-) + GTP ⇌ 2 H(+) + GDP(2-) + N(6)-(1,2-dicarboxylatoethyl)-AMP(4-) + phosphate  (intracellular)
   Genes: SMAC_09309

5. N6-(1,2-dicarboxyethyl)AMP AMP-lyase (fumarate-forming), EC 4.3.2.2
   AMP + fumarate(2-) ⇌ N(6)-(1,2-dicarboxylatoethyl)-AMP(4-)  (intracellular)
   Genes: SMAC_05360

6. L-aspartate:L-glutamine amido-ligase (AMP-forming), EC 6.3.5.4
   H2O + ATP + L-glutamine zwitterion + L-aspartate(1-) ⇌ H(+) + diphosphate(3-) + AMP + L-asparagine zwitterion + L-glutamate  (intracellular)
   Genes: SMAC_05583 or SMAC_03341

7. L-Asparagine amidohydrolase, EC 3.5.1.1, 3.5.1.38, 3.5.5.4
   NH4(+) + L-aspartate(1-) ⇌ L-asparagine zwitterion + H2O  (intracellular)
   Genes: SMAC_03341 or SMAC_05583

8. L-aspartate:ammonia ligase (AMP-forming), EC 6.3.1.1, 6.3.5.4
   H(+) + diphosphate(3-) + AMP + L-asparagine zwitterion ⇌ NH4(+) + ATP + L-aspartate(1-)  (intracellular)
   Genes: SMAC_03341 or SMAC_05583

9. L-Aspartate:2-oxoglutarate aminotransferase, EC 2.6.1.1
   oxaloacetate + L-glutamate ⇌ 2-oxoglutarate + L-aspartate(1-)  (intracellular)
   Genes: SMAC_01203 or SMAC_08142 or SMAC_06144

10. L-Alanine:2-oxoglutarate aminotransferase, EC 2.6.1.2
   pyruvate + L-glutamate ⇌ 2-oxoglutarate + L-alanine zwitterion  (intracellular)
   Genes: SMAC_06144 or SMAC_02504 or SMAC_01203 or SMAC_08142

11. L-Glutamate:NADP+ oxidoreductase (transaminating), EC 1.4.1.13
   H(+) + 2-oxoglutarate + L-glutamine zwitterion + NADPH ⇌ NADP(+) + 2 L-glutamate  (intracellular)
   Genes: SMAC_02431 or SMAC_01896 or SMAC_07546

12. L-glutamate:NAD+ oxidoreductase (transaminating), EC 1.4.1.14
   H(+) + NADH(2-) + 2-oxoglutarate + L-glutamine zwitterion ⇌ NAD(+) + 2 L-glutamate  (intracellular)
   Genes: SMAC_02431 or SMAC_01896 or SMAC_07546

13. L-glutamate:NAD+ oxidoreductase (deaminating), EC 1.4.1.2, 1.4.1.3, 1.4.1.4
   H2O + NAD(+) + L-glutamate ⇌ H(+) + NADH(2-) + NH4(+) + 2-oxoglutarate  (intracellular)
   Genes: SMAC_01896 or SMAC_07546 or SMAC_02431

14. L-Glutamate:NADP+ oxidoreductase (deaminating), EC 1.4.1.13, 1.4.1.2, 1.4.1.3, 1.4.1.4
   H2O + NADP(+) + L-glutamate ⇌ H(+) + NH4(+) + 2-oxoglutarate + NADPH  (intracellular)
   Genes: SMAC_07546 or SMAC_01896 or SMAC_02431

15. 4-aminobutanoate:2-oxoglutarate aminotransferase, EC 2.6.1.19
   4-oxobutanoate + L-glutamate ⇌ 4-aminobutanoate + 2-oxoglutarate  (intracellular)
   Genes: SMAC_01953

16. L-glutamate 1-carboxy-lyase (4-aminobutanoate-forming), EC 4.1.1.15, 4.1.1.19
   H(+) + L-glutamate ⇌ CO(2) + 4-aminobutanoate  (intracellular)
   Genes: SMAC_01357 or SMAC_06408

17. 4-aminobutyrate transaminase (pyruvate dependent), EC 2.6.1.-, 2.6.1.96
   4-oxobutanoate + L-alanine zwitterion ⇌ 4-aminobutanoate + pyruvate  (intracellular)
   Genes: SMAC_01953

18. L-Alanine:glyoxylate aminotransferase, EC 2.6.1.44
   pyruvate + glycine ⇌ L-alanine zwitterion + glyoxylate  (intracellular)
   Genes: SMAC_02504 or SMAC_06144

19. L-Alanine:NAD+ oxidoreductase (deaminating), EC 1.4.1.1
   H2O + L-alanine zwitterion + NAD(+) ⇌ H(+) + NADH(2-) + NH4(+) + pyruvate  (intracellular)
   Genes: SMAC_02504 or SMAC_06144

20. Succinate-semialdehyde:NAD+ oxidoreductase, EC 1.2.1.16, 1.2.1.24
   2 H(+) + NADH(2-) + succinate(2-) ⇌ 4-oxobutanoate + H2O + NAD(+)  (intracellular)
   Genes: SMAC_00212

21. (S)-1-pyrroline-5-carboxylate:NAD+ oxidoreductase, EC 1.5.1.-, 1.5.1.12
   2 H2O + (S)-1-pyrroline-5-carboxylate + NAD(+) ⇌ H(+) + NADH(2-) + L-glutamate  (intracellular)
   Genes: SMAC_02805

22. L-Glutamate:ammonia ligase (ADP-forming), EC 6.3.1.2
   H(+) + L-glutamine zwitterion + ADP + phosphate ⇌ NH4(+) + ATP + L-glutamate  (intracellular)
   Genes: SMAC_05987 or SMAC_06609 or SMAC_09041

23. (S)-1-pyrroline-5-carboxylate:NADP+ oxidoreductase, EC 1.5.1.12
   2 H2O + (S)-1-pyrroline-5-carboxylate + NADP(+) ⇌ H(+) + NADPH + L-glutamate  (intracellular)
   Genes: SMAC_02805

24. L-glutamine:D-fructose-6-phosphate isomerase (deaminating), EC 2.6.1.16
   L-glutamine zwitterion + beta-D-fructofuranose 6-phosphate(2-) ⇌ 2-ammonio-2-deoxy-D-glucopyranose 6-phosphate(1-) + L-glutamate  (intracellular)
   Genes: SMAC_00314 or SMAC_03835

25. L-Glutamine amidohydrolase, EC 1.4.1.13, 1.4.7.1, 3.5.1.2, 3.5.1.38, 4.3.3.6, 6.3.5.4, 6.3.5.5
   H2O + L-glutamine zwitterion ⇌ NH4(+) + L-glutamate  (intracellular)
   Genes: SMAC_05987 or SMAC_06609 or SMAC_09041

26. Succinate-semialdehyde:NADP+ oxidoreductase, EC 1.2.1.16, 1.2.1.79
   2 H(+) + succinate(2-) + NADPH ⇌ 4-oxobutanoate + H2O + NADP(+)  (intracellular)
   Genes: SMAC_00212

27. L-alanine:oxaloacetate aminotransferase, EC 2.6.1.12
   pyruvate + L-aspartate(1-) ⇌ L-alanine zwitterion + oxaloacetate  (intracellular)
   Genes: SMAC_02504 or SMAC_06144

28. L-Citrulline:L-aspartate ligase (AMP-forming), EC 6.3.4.5
   H(+) + diphosphate(3-) + AMP + (N(omega)-L-arginino)succinate(1-) ⇌ L-citrulline zwitterion + ATP + L-aspartate(1-)  (intracellular)
   Genes: SMAC_05724

29. 2-(Nomega-L-arginino)succinate arginine-lyase (fumarate-forming), EC 4.3.2.1
   L-argininium(1+) + fumarate(2-) ⇌ (N(omega)-L-arginino)succinate(1-)  (intracellular)
   Genes: SMAC_03590

Genes: SMAC_04380, SMAC_05360, SMAC_09309, SMAC_00930, SMAC_04331, SMAC_04788, SMAC_05583, SMAC_03341, SMAC_01203, SMAC_08142, SMAC_06144, SMAC_05724, SMAC_03590, SMAC_02504, SMAC_00212, SMAC_02431, SMAC_01896, SMAC_07546, SMAC_01953, SMAC_01357, SMAC_06408, SMAC_05987, SMAC_06609, SMAC_09041, SMAC_02805, SMAC_00314, SMAC_03835